One subsystem of EMBL GEMs Legionella hackeliae ATCC 35250, a genome-scale metabolic model of Legionella hackeliae ATCC 35250: 93 reactions and 53 genes.
The model file names no subsystems; reactions are grouped by the subsystem or pathway that their identifiers have in BiGG, VMH, KEGG or MetaCyc, so a group may be only a fragment of its pathway.

- AMP + ATP <-> 2 ADP in the cytosol. Adenylate kinase (EC 2.7.4.3), encoded by WP_045106210.1.
- AMP + GTP <-> ADP + GDP in the cytosol. Adentylate kinase (GTP) (EC 2.7.4.4), encoded by WP_045106210.1.
- ATP -> CAMP + Diphosphate in the cytosol. Adenylate cyclase (EC 4.6.1.1), no gene assigned.
- CAMP + H2O -> AMP + H+ in the cytosol. 3',5'-cyclic-nucleotide phosphodiesterase (EC 3.1.4.53), encoded by WP_045106391.1 or WP_082060316.1.
- 2 ATP + H+ -> P1,P4-Bis(5'-adenosyl) tetraphosphate + Diphosphate in the cytosol. Ap4A synthetase (EC 2.7.7), encoded by WP_045106495.1.
- P1,P4-Bis(5'-adenosyl) tetraphosphate + H2O -> 2 ADP + 2 H+ in the cytosol. Ap4A hydrolase (EC 3.6.1.41), encoded by WP_045105420.1 or WP_045107240.1.
- ATP + H+ + H2O -> ITP + Ammonium in the cytosol. ATP amine hydrolysis (spontaneous) (EC 3.5.4.18), spontaneous (no gene).
- AMP + ITP <-> ADP + IDP in the cytosol. Adentylate kinase (ITP), encoded by WP_045106210.1.
- H2O + ITP -> H+ + IDP + Phosphate in the cytosol. Nucleoside-triphosphatase (ITP) (EC 3.6.1.5), encoded by WP_045106912.1.
- H2O + ITP -> H+ + IMP + Diphosphate in the cytosol. Nucleoside triphosphate pyrophosphorylase (itp) (EC 3.6.1.8), encoded by WP_045105106.1 or WP_082060371.1.
- H2O + IMP -> Inosine + Phosphate in the cytosol. 5'-nucleotidase (IMP) (EC 3.1.3.5), encoded by WP_045105497.1 or WP_045106249.1.
- ATP + Inosine -> ADP + H+ + IMP in the cytosol. Insosine kinase (EC 2.7.1.73), encoded by WP_082060392.1.
- Inosine + Phosphate <-> Hypoxanthine + Alpha-D-Ribose 1-phosphate in the cytosol. Purine-nucleoside phosphorylase (Inosine) (EC 2.4.2.15), encoded by WP_045106192.1.
- Hypoxanthine + 5-Phospho-alpha-D-ribose 1-diphosphate -> IMP + Diphosphate in the cytosol. Hypoxanthine phosphoribosyltransferase (Hypoxanthine) (EC 2.4.2.8), encoded by WP_045106010.1 or WP_082060303.1.
- Deoxyinosine + Phosphate <-> 2-Deoxy-D-ribose 1-phosphate + Hypoxanthine in the cytosol. Purine-nucleoside phosphorylase (Deoxyinosine) (EC 2.4.2.4), encoded by WP_045106192.1.
- Deoxyadenosine + Phosphate <-> 2-Deoxy-D-ribose 1-phosphate + Adenine in the cytosol. Purine-nucleoside phosphorylase (Deoxyadenosine) (EC 2.4.2.1), encoded by WP_045106192.1.
- Deoxyguanosine + Phosphate <-> 2-Deoxy-D-ribose 1-phosphate + Guanine in the cytosol. Purine-nucleoside phosphorylase (Deoxyguanosine) (EC 2.4.2.4), encoded by WP_045106192.1.
- Guanine + 5-Phospho-alpha-D-ribose 1-diphosphate -> GMP + Diphosphate in the cytosol. Guanine phosphoribosyltransferase (EC 2.4.2.8), encoded by WP_045106010.1 or WP_082060303.1.
- ATP + GMP <-> ADP + GDP in the cytosol. Guanylate kinase (GMP:ATP) (EC 2.7.4.8), encoded by WP_045105257.1.
- GMP + H2O -> Guanosine + Phosphate in the cytosol. 5'-nucleotidase (GMP) (EC 3.1.3.5), encoded by WP_045106249.1.
- ATP + Guanosine -> ADP + GMP + H+ in the cytosol. Guanosine kinase (EC 2.7.1.73), encoded by WP_082060392.1.
- Guanosine + Phosphate <-> Guanine + Alpha-D-Ribose 1-phosphate in the cytosol. Purine-nucleoside phosphorylase (Guanosine) (EC 2.4.2.15), encoded by WP_045106192.1.
- Adenosine + Phosphate <-> Adenine + Alpha-D-Ribose 1-phosphate in the cytosol. Purine-nucleoside phosphorylase (Adenosine) (EC 2.4.2.1), encoded by WP_045106192.1.
- Phosphate + Xanthosine <-> Alpha-D-Ribose 1-phosphate + Xanthine in the cytosol. Purine-nucleoside phosphorylase (Xanthosine) (EC 2.4.2.1), encoded by WP_045106192.1.
- Phosphate + Uridine <-> Alpha-D-Ribose 1-phosphate + Uracil in the cytosol. Pyrimidine-nucleoside phosphorylase (uracil) (EC 2.4.2.3), no gene assigned.
- Cytosine + H+ + H2O -> Ammonium + Uracil in the cytosol. Cytosine deaminase (EC 3.5.4.1), encoded by WP_045107438.1.
- ATP + CMP <-> ADP + CDP in the cytosol. Cytidylate kinase (CMP) (EC 2.7.4.25), encoded by WP_045106200.1.
- ATP + CDP <-> ADP + CTP in the cytosol. Nucleoside-diphosphate kinase (ATP:CDP) (EC 2.7.4.6), encoded by WP_045105971.1 or WP_045106210.1.
- CTP + H2O -> CDP + H+ + Phosphate in the cytosol. Nucleoside-triphosphatase (CTP) (EC 3.6.1.5), encoded by WP_045105759.1 or WP_045106912.1.
- CDP + Reduced thioredoxin -> DCDP + H2O + Oxidized thioredoxin in the cytosol. Ribonucleoside-diphosphate reductase (CDP) (EC 1.17.4.1), encoded by WP_045106209.1 or WP_045107253.1 or (WP_045106490.1 and WP_045106491.1).
- ATP + DCMP <-> ADP + DCDP in the cytosol. Cytidylate kinase (dCMP) (EC 2.7.4.25), encoded by WP_045106200.1.
- ATP + DCDP <-> ADP + DCTP in the cytosol. Nucleoside-diphosphate kinase (ATP:dCDP) (EC 2.7.4.6), encoded by WP_045105971.1 or WP_045106210.1.
- DCTP + H+ + H2O -> DUTP + Ammonium in the cytosol. DCTP deaminase (EC 3.5.4.13), encoded by WP_045107184.1.
- DUTP + H2O -> DUMP + H+ + Diphosphate in the cytosol. DUTP diphosphatase (EC 3.6.1.23), encoded by WP_045105102.1 or WP_082060371.1.
- DUMP + H2O -> Deoxyuridine + Phosphate in the cytosol. 5'-nucleotidase (dUMP) (EC 3.1.3.89), encoded by WP_045105497.1 or WP_045105508.1 or WP_045106249.1.
- ATP + Deoxyuridine -> ADP + DUMP + H+ in the cytosol. Deoxyuridine kinase (ATP:Deoxyuridine) (EC 2.7.1.21), encoded by WP_045106957.1.
- DUMP + 5,10-Methylenetetrahydrofolate -> 7,8-Dihydrofolate + DTMP in the cytosol. Thymidylate synthase (EC 2.1.1.45), encoded by WP_045104864.1 or WP_045106595.1.
- ATP + DTMP <-> ADP + DTDP in the cytosol. DTMP kinase (EC 2.7.4.9), encoded by WP_045106113.1.
- ATP + DTDP <-> ADP + DTTP in the cytosol. Nucleoside-diphosphate kinase (ATP:dTDP) (EC 2.7.4.6), encoded by WP_045105971.1 or WP_045106210.1.
- DTTP + H2O -> DTMP + H+ + Diphosphate in the cytosol. Nucleoside triphosphate pyrophosphorylase (dttp) (EC 3.6.1.19), encoded by WP_082060371.1.
- DTMP + H2O -> Phosphate + Thymidine in the cytosol. 5'-nucleotidase (dTMP) (EC 3.1.3.89), encoded by WP_045105497.1 or WP_045105508.1 or WP_045106249.1.
- ATP + Thymidine -> ADP + DTMP + H+ in the cytosol. Thymidine kinase (ATP:thymidine) (EC 2.7.1.21), encoded by WP_045106957.1.
- ATP + DUMP <-> ADP + DUDP in the cytosol. Uridylate kinase (dUMP) (EC 2.7.4.9), encoded by WP_045105857.1.
- ATP + DUDP <-> ADP + DUTP in the cytosol. Nucleoside-diphosphate kinase (ATP:dUDP) (EC 2.7.4.6), encoded by WP_045105971.1 or WP_045106210.1.
- DCTP + H2O -> DCMP + H+ + Diphosphate in the cytosol. Nucleoside triphosphate pyrophosphorylase (dctp) (EC 3.6.1.65), encoded by WP_082060371.1.
- DCMP + H2O -> Deoxycytidine + Phosphate in the cytosol. 5'-nucleotidase (dCMP) (EC 3.1.3.89), encoded by WP_045105497.1 or WP_045106249.1.
- Deoxycytidine + H+ + H2O -> Deoxyuridine + Ammonium in the cytosol. Deoxycytidine deaminase (EC 3.5.4.5), encoded by WP_045106191.1.
- CTP + H2O -> CMP + H+ + Diphosphate in the cytosol. Nucleoside triphosphate pyrophosphorylase (ctp) (EC 3.6.1.8), encoded by WP_082060371.1.
- CTP + Reduced thioredoxin -> DCTP + H2O + Oxidized thioredoxin in the cytosol. Ribonucleoside triphosphate reductase  CTP (EC 1.17.4.2), encoded by WP_045106209.1.
- 2 GTP -> 2 Diphosphate + Cyclic diguanosine monophosphate in the cytosol. Diguanylate cyclase, encoded by WP_011212552.1 or WP_045105921.1 or WP_045106186.1 or WP_045106344.1 or WP_045106477.1 or WP_045106660.1 or WP_045106996.1 or WP_045107132.1 or WP_045107212.1 or WP_045107227.1 or WP_082060414.1.
- GTP + 2 H2O -> GMP + 2 H+ + 2 Phosphate in the cytosol. GTP diphosphohydrolase (EC 3.6.1.5), encoded by WP_045105759.1.
- GTP + H+ + H2O -> Ammonium + XTP in the cytosol. GTP amine hydrolysis (spontaneous), spontaneous (no gene).
- H2O + XTP -> H+ + Diphosphate + Xanthosine 5'-phosphate in the cytosol. Nucleoside triphosphate pyrophosphorylase (xtp) (EC 3.6.1.66), encoded by WP_045105106.1.
- H2O + Xanthosine 5'-phosphate -> Phosphate + Xanthosine in the cytosol. 5'-nucleotidase (XMP) (EC 3.1.3.5), encoded by WP_045105497.1 or WP_045106249.1.
- H2O + 5-Phosphoguanylyl(3->5)guanosine -> 2 GMP + H+ in the cytosol. Linear diguanylate phosphodiesterase, no gene assigned.
- ATP + GDP <-> ADP + GTP in the cytosol. Nucleoside-diphosphate kinase (ATP:GDP) (EC 2.7.4.6), encoded by WP_045105971.1 or WP_045106210.1.
- ATP + UDP <-> ADP + UTP in the cytosol. Nucleoside-diphosphate kinase (ATP:UDP) (EC 2.7.4.6), encoded by WP_045105971.1 or WP_045106210.1.
- H2O + UTP -> H+ + Diphosphate + UMP in the cytosol. Nucleoside triphosphate pyrophosphorylase (utp) (EC 3.6.1.8), encoded by WP_082060371.1.
- H2O + UMP -> Phosphate + Uridine in the cytosol. 5'-nucleotidase (UMP) (EC 3.1.3.5), encoded by WP_045105497.1 or WP_045105508.1 or WP_045106249.1.
- ATP + Uridine -> ADP + H+ + UMP in the cytosol. Uridine kinase  ATPUridine (EC 2.7.1.48), encoded by WP_045105077.1.
- ATP + UMP <-> ADP + UDP in the cytosol. UMP kinase (EC 2.7.4.4), encoded by WP_045105857.1 or WP_045106200.1.
- GTP + Uridine -> GDP + H+ + UMP in the cytosol. Uridine kinase (GTP:Uridine) (EC 2.7.1.48), encoded by WP_045105077.1 or WP_045105277.1.
- Reduced thioredoxin + UTP -> DUTP + H2O + Oxidized thioredoxin in the cytosol. Ribonucleoside triphosphate reductase  UTP (EC 1.17.4.2), encoded by WP_045106209.1.
- ATP + H+ + Nicotinate D-ribonucleotide <-> Deamino-NAD+ + Diphosphate in the cytosol. Nicotinate-nucleotide adenylyltransferase (EC 2.7.7.18), encoded by WP_045106166.1.
- CMP + H2O -> Cytidine + Phosphate in the cytosol. 5'-nucleotidase (CMP) (EC 3.1.3.91), encoded by WP_045105497.1 or WP_045106249.1.
- Cytidine + H+ + H2O -> Ammonium + Uridine in the cytosol. Cytidine deaminase (EC 3.5.4.5), encoded by WP_045106191.1.
- ATP + Cytidine -> ADP + CMP + H+ in the cytosol. ATP:cytidine 5'-phosphotransferase (EC 2.7.1.48), encoded by WP_045105077.1.
- Cytidine + GTP -> CMP + GDP + H+ in the cytosol. Cytidine kinase (GTP) (EC 2.7.1.48), encoded by WP_045105077.1 or WP_045105277.1.
- AMP + H2O -> Adenosine + Phosphate in the cytosol. 5'-nucleotidase (AMP) (EC 3.1.3.5), encoded by WP_045105497.1 or WP_045106249.1.
- Adenosine + H+ + H2O -> Inosine + Ammonium in the cytosol. Adenosine deaminase (EC 3.5.4.4), encoded by WP_045105180.1 or WP_045106836.1.
- Adenosine + ATP -> ADP + AMP + H+ in the cytosol. Adenosine kinase (EC 2.7.1.74), encoded by WP_045106210.1.
- GTP + H2O -> GDP + H+ + Phosphate in the cytosol. Nucleoside-triphosphatase (GTP) (EC 3.6.5.6), encoded by WP_045105759.1 or WP_045106912.1.
- GTP + H2O -> GMP + H+ + Diphosphate in the cytosol. Nucleoside triphosphate pyrophosphorylase (gtp) (EC 3.6.1.8), encoded by WP_045106040.1 or WP_082060371.1.
- ATP + H2O -> AMP + H+ + Diphosphate in the cytosol. Nucleoside triphosphate pyrophosphorylase (atp) (EC 3.6.1.8), encoded by WP_082060371.1.
- GTP + H2O -> Guanosine + Inorganic triphosphate in the cytosol. Nucleoside triphosphate tripolyhydrolase, encoded by WP_045105472.1.
- ADP + Reduced thioredoxin -> DADP + H2O + Oxidized thioredoxin in the cytosol. Ribonucleoside-diphosphate reductase (ADP) (EC 1.17.4.1), encoded by WP_045106209.1 or WP_045107253.1 or (WP_045106490.1 and WP_045106491.1).
- ATP + DAMP <-> ADP + DADP in the cytosol. Deoxyadenylate kinase (EC 2.7.4.3), encoded by WP_045106210.1 or WP_045106911.1.
- ATP + DADP <-> ADP + DATP in the cytosol. Nucleoside-diphosphate kinase (ATP:dADP) (EC 2.7.4.6), encoded by WP_045105971.1 or WP_045106210.1.
- DATP + H+ + H2O -> DITP + Ammonium in the cytosol. DATP amine hydrolysis (spontaneous), spontaneous (no gene).
- DITP + H2O -> DIMP + H+ + Diphosphate in the cytosol. Nucleoside triphosphate pyrophosphorylase (ditp) (EC 3.6.1.66), encoded by WP_045105106.1 or WP_082060371.1.
- DIMP + H2O -> Deoxyinosine + Phosphate in the cytosol. 5'-nucleotidase (dIMP), encoded by WP_045106249.1.
- DATP + H2O -> DAMP + H+ + Diphosphate in the cytosol. Nucleoside triphosphate pyrophosphorylase (datp) (EC 3.6.1.19), encoded by WP_045105591.1 or WP_082060371.1.
- DAMP + H2O -> Deoxyadenosine + Phosphate in the cytosol. 5'-nucleotidase (dAMP) (EC 3.1.3.89), encoded by WP_045105497.1 or WP_045106249.1.
- Deoxyadenosine + H+ + H2O -> Deoxyinosine + Ammonium in the cytosol. Deoxyadenosine deaminase (EC 3.5.4.4), encoded by WP_045105180.1 or WP_045106836.1.
- GDP + Reduced thioredoxin -> DGDP + H2O + Oxidized thioredoxin in the cytosol. Ribonucleoside-diphosphate reductase (GDP) (EC 1.17.4.1), encoded by WP_045106209.1 or WP_045107253.1 or (WP_045106490.1 and WP_045106491.1).
- ATP + DGMP <-> ADP + DGDP in the cytosol. Deoxyguanylate kinase (dGMP:ATP) (EC 2.7.4.8), encoded by WP_045105257.1.
- ATP + DGDP <-> ADP + DGTP in the cytosol. Nucleoside-diphosphate kinase (ATP:dGDP) (EC 2.7.4.6), encoded by WP_045105971.1 or WP_045106210.1.
- DGTP + H2O -> DGMP + H+ + Diphosphate in the cytosol. Nucleoside triphosphate pyrophosphorylase (dgtp) (EC 3.6.1.19), encoded by WP_045106040.1 or WP_082060371.1.
- DGMP + H2O -> Deoxyguanosine + Phosphate in the cytosol. 5'-nucleotidase (dGMP) (EC 3.1.3.89), encoded by WP_045105497.1 or WP_045106249.1.
- DGTP + H2O -> Deoxyguanosine + Inorganic triphosphate in the cytosol. Nucleoside triphosphate tripolyhydrolase (EC 3.1.5.1), encoded by WP_045105472.1.
- Reduced thioredoxin + UDP -> DUDP + H2O + Oxidized thioredoxin in the cytosol. Ribonucleoside-diphosphate reductase (UDP) (EC 1.17.4.1), encoded by WP_045106209.1 or WP_045107253.1 or (WP_045106490.1 and WP_045106491.1).
- ATP + Reduced thioredoxin -> DATP + H2O + Oxidized thioredoxin in the cytosol. Ribonucleoside triphosphate reductase  ATP (EC 1.17.4.2), encoded by WP_045106209.1.
- GTP + Reduced thioredoxin -> DGTP + H2O + Oxidized thioredoxin in the cytosol. Ribonucleoside triphosphate reductase  GTP (EC 1.17.4.2), encoded by WP_045106209.1.

Subsystem: Nucleotide Salvage Pathway